GDP-L-fucose biosynthesis via de novo pathway in Aestuariibaculum sediminum

Class: Nucleotide-sugar biosynthesis. Proteins placed by automatic annotation (unreviewed entries).

Sub-pathway: GDP-L-fucose from GDP-alpha-D-mannose
Step 2 of 2: GDP-L-fucose synthase (EC 1.1.1.271). Genes: fcl (ICJ83_03640, A0A8J6PYR4)
  GDP-beta-L-fucose + NADP(+) = GDP-4-dehydro-alpha-D-rhamnose + NADPH + H(+) [RHEA:18885]
